L-valine biosynthesis in Thetidibacter halocola

Class: Amino-acid biosynthesis. Proteins placed by automatic annotation (unreviewed entries).

Sub-pathway: L-valine from pyruvate
Step 1 of 4: acetolactate synthase (EC 2.2.1.6). Genes: ilvN (KB874_01100, A0A8J8B599), KB874_01095 (A0A8J8B6M4)
  2 pyruvate + H(+) = (2S)-2-acetolactate + CO2 [RHEA:25249]
Step 2 of 4: ketol-acid reductoisomerase (NADP(+)) (EC 1.1.1.86); ketol-acid reductoisomerase [NAD(P)(+)] (EC 1.1.1.383). Genes: ilvC (KB874_10355, A0A8J7WBL7)
  (2R)-2,3-dihydroxy-3-methylbutanoate + NADP(+) = (2S)-2-acetolactate + NADPH + H(+) [RHEA:22068]
  (2R,3R)-2,3-dihydroxy-3-methylpentanoate + NADP(+) = (S)-2-ethyl-2-hydroxy-3-oxobutanoate + NADPH + H(+) [RHEA:13493]
Step 3 of 4: dihydroxy-acid dehydratase (EC 4.2.1.9). Genes: ilvD (KB874_16565, A0A8J7WI40)
  (2R)-2,3-dihydroxy-3-methylbutanoate = 3-methyl-2-oxobutanoate + H2O [RHEA:24809]
  (2R,3R)-2,3-dihydroxy-3-methylpentanoate = (S)-3-methyl-2-oxopentanoate + H2O [RHEA:27694]
Step 4 of 4: branched-chain-amino-acid transaminase (EC 2.6.1.42). Genes: ilvE (KB874_18500, A0A8J7WI68)
  L-isoleucine + 2-oxoglutarate = (S)-3-methyl-2-oxopentanoate + L-glutamate [RHEA:24801]
  L-leucine + 2-oxoglutarate = 4-methyl-2-oxopentanoate + L-glutamate [RHEA:18321]
  L-valine + 2-oxoglutarate = 3-methyl-2-oxobutanoate + L-glutamate [RHEA:24813]
